D-Amino acid metabolism - Herbaspirillum rubrisubalbicans
KEGG pathway hrb00470
Organism: Herbaspirillum rubrisubalbicans (Prokaryotes > Bacteria > Betaproteobacteria > Herbaspirillum)
Projected from a reference pathway through KEGG orthologs, so not all of it need apply to this organism.
Class: Metabolism > Metabolism of other amino acids

## Reactions
* 2,5-Dioxopentanoate => 2-Oxoglutarate. 2,5-Dioxopentanoate + NADP+ + H2O <=> 2-Oxoglutarate + NADPH + H+ (R00264, EC 1.2.1.26). Catalysed by 2,5-dioxopentanoate dehydrogenase: Hrubri_0161.
* D-Arginine => 5-Guanidino-2-oxopentanoate. D-Arginine + Acceptor + H2O <=> 5-Guanidino-2-oxopentanoate + Ammonia + Reduced acceptor (R11018, EC 1.4.99.6). Catalysed by D-arginine dehydrogenase: Hrubri_1178.
* D-Ornithine <=> 5-Amino-2-oxopentanoic acid. D-Ornithine + 2-Oxo acid <=> 5-Amino-2-oxopentanoic acid + D-Amino acid (R02459, EC 2.6.1.21). Catalysed by D-alanine transaminase: Hrubri_4733.
* D-Arginine <=> 5-Guanidino-2-oxopentanoate. D-Arginine + 2-Oxo acid <=> 5-Guanidino-2-oxopentanoate + D-Amino acid (R02924, EC 2.6.1.21). Catalysed by D-alanine transaminase: Hrubri_4733.
* L-Alanine <=> D-Alanine (R00401, EC 5.1.1.1). Catalysed by alanine racemase: dadX (Hrubri_2032).
* D-Alanine <=> Pyruvate. D-Alanine + 2-Oxoglutarate <=> Pyruvate + D-Glutamate (R01148, EC 2.6.1.21). Catalysed by D-alanine transaminase: Hrubri_4733.
* D-Alanine => D-Alanyl-D-alanine. ATP + 2 D-Alanine <=> ADP + Orthophosphate + D-Alanyl-D-alanine (R01150, EC 6.3.2.4). Catalysed by D-alanine-D-alanine ligase: ddlB (Hrubri_0313).
* D-Alanine <=> Pyruvate. D-Amino acid + Pyruvate <=> 2-Oxo acid + D-Alanine (R01344, EC 2.6.1.21). Catalysed by D-alanine transaminase: Hrubri_4733.
* L-Aspartate <=> D-Aspartate (R00491, EC 5.1.1.13). Catalysed by aspartate racemase: Hrubri_2465.
* D-Glutamate => UDP-N-acetylmuramoyl-L-alanyl-D-glutamate. ATP + UDP-N-acetylmuramoyl-L-alanine + D-Glutamate <=> ADP + Orthophosphate + UDP-N-acetylmuramoyl-L-alanyl-D-glutamate (R02783, EC 6.3.2.9). Catalysed by UDP-N-acetylmuramoylalanine--D-glutamate ligase: murD (Hrubri_0309).
* L-Glutamate <=> D-Glutamate (R00260, EC 5.1.1.3). Catalysed by glutamate racemase: murI (Hrubri_1388).
* D-Phenylalanine => Phenylpyruvate. D-Phenylalanine + H2O + Quinone <=> Phenylpyruvate + Ammonia + Hydroquinone (R01374, EC 1.4.5.1). Catalysed by D-amino-acid dehydrogenase: dadA (Hrubri_0299), dadA (Hrubri_1270), dadA (Hrubri_1567), dadA (Hrubri_2118), dadA (Hrubri_4533), dadA (Hrubri_4703).
* D-Phenylalanine <=> Phenylpyruvate. D-Phenylalanine + 2-Oxoglutarate <=> Phenylpyruvate + D-Glutamate (R01582, EC 2.6.1.21). Catalysed by D-alanine transaminase: Hrubri_4733.
* L-Proline <=> D-Proline (R01255, EC 5.1.1.4). Catalysed by proline racemase: Hrubri_0190.
* LL-2,6-Diaminoheptanedioate <=> meso-2,6-Diaminoheptanedioate (R02735, EC 5.1.1.7). Catalysed by diaminopimelate epimerase: dapF (Hrubri_4216).
* meso-2,6-Diaminoheptanedioate => L-Lysine. meso-2,6-Diaminoheptanedioate <=> L-Lysine + CO2 (R00451, EC 4.1.1.20). Catalysed by diaminopimelate decarboxylase: lysA (Hrubri_0210).
* D-Lysine => 6-Amino-2-oxohexanoate. D-Lysine + 2-Oxo acid <=> 6-Amino-2-oxohexanoate + D-Amino acid (R02851, EC 2.6.1.21). Catalysed by D-alanine transaminase: Hrubri_4733.

## Compounds on the reference map, across all species
Pyruvate; L-Glutamate; 2-Oxoglutarate; Oxaloacetate; Glycine; L-Alanine; L-Lysine; L-Aspartate; L-Arginine; L-Glutamine; L-Serine; L-Methionine; L-Ornithine; L-Phenylalanine; Acetaldehyde; L-Cysteine; D-Alanine; Putrescine; L-Histidine; L-Proline; Phenylpyruvate; L-Threonine; D-Glutamate; D-Aspartate; 5-Aminopentanoate; 2,5-Dioxopentanoate; D-Ornithine; N-Acetyl-L-glutamate; LL-2,6-Diaminoheptanedioate; meso-2,6-Diaminoheptanedioate; UDP-N-acetylmuramoyl-L-alanyl-D-glutamate; D-Lysine; D-Serine; D-Proline; D-Arginine; D-Cysteine; D-Glutamine; D-Threonine; D-Methionine; D-Alanyl-D-alanine; 5-Amino-2-oxopentanoic acid; Hydroxyproline; 4-Methylthio-2-oxobutanoic acid; Bacitracin; Cadaverine; D-Lombricine; 5-Oxo-D-proline; D-Phenylalanine; N-Phospho-D-lombricine; 6-Amino-2-oxohexanoate; 2-Amino-4-oxopentanoic acid; cis-4-Hydroxy-D-proline; 1-Pyrroline-2-carboxylate; 5-Guanidino-2-oxopentanoate; 5-D-Glutamyl-D-glutamyl-peptide; (2R,4S)-2,4-Diaminopentanoate; O-D-Alanyl-poly(ribitol phosphate); 1-Pyrroline-4-hydroxy-2-carboxylate; D-Alanyl-alanyl-poly(glycerolphosphate); (2R,5S)-2,5-Diaminohexanoate; N-Acetyl-D-phenylalanine; 2-Amino-5-oxohexanoate; Linatine; 2-Oxo-4-hydroxy-5-aminovalerate; Pyrrole-2-carboxylate; D-Histidine; Staphylopine; (2S)-2-Amino-4-{[(1R)-1-carboxy-2-(1H-imidazol-4-yl)ethyl]amino}butanoate; N-Acetyl-D-glutamate

## Related pathways
* Glycolysis / Gluconeogenesis; Citrate cycle (TCA cycle); Alanine, aspartate and glutamate metabolism; Glycine, serine and threonine metabolism; Cysteine and methionine metabolism; Lysine biosynthesis; Lysine degradation; Arginine and proline metabolism; Histidine metabolism; Phenylalanine metabolism; Peptidoglycan biosynthesis; Pyruvate metabolism
